One subsystem of EMBL GEMs Actinomadura madurae DSM 43067, a genome-scale metabolic model of Actinomadura madurae DSM 43067: 104 reactions and 53 genes.
The model file names no subsystems; reactions are grouped by the subsystem or pathway that their identifiers have in BiGG, VMH, KEGG or MetaCyc, so a group may be only a fragment of its pathway.

1. 3-oxoacyl-[acyl-carrier-protein] reductase (n-C4:0), EC 1.1.1.100
   Acetoacetyl-ACP + H+ + Nicotinamide adenine dinucleotide phosphate - reduced ⇌ (3R)-3-Hydroxyacyl-[acyl-carrier protein] + Nicotinamide adenine dinucleotide phosphate  (cytosol)
   Genes: WP_021592608.1 or WP_021596778.1 or WP_021598627.1 or WP_024936036.1 or WP_075019617.1 or WP_075022508.1

2. 3-hydroxyacyl-[acyl-carrier-protein] dehydratase (n-C4:0), EC 4.2.1.58
   (3R)-3-Hydroxyacyl-[acyl-carrier protein] → But-2-enoyl-[acyl-carrier protein] + H2O  (cytosol)

3. Enoyl-[acyl-carrier-protein] reductase (NADH) (n-C4:0), EC 2.3.1.-
   But-2-enoyl-[acyl-carrier protein] + H+ + Nicotinamide adenine dinucleotide - reduced → Butyryl-ACP (n-C4:0ACP) + Nicotinamide adenine dinucleotide  (cytosol)
   Genes: K8Z49_RS01655 [WP_021595895_1]

4. 3-oxoacyl-[acyl-carrier-protein] synthase (n-C6:0), EC 2.3.1.86
   Butyryl-ACP (n-C4:0ACP) + H+ + Malonyl-[acyl-carrier protein] → 3-Oxohexanoyl-[acyl-carrier protein] + Acyl carrier protein + CO2  (cytosol)
   Genes: K8Z49_RS14290 [WP_021599353_1] or WP_075024807.1 or WP_075024808.1 or K8Z49_RS05745 [WP_083597879_1]

5. 3-oxoacyl-[acyl-carrier-protein] reductase (n-C6:0), EC 2.3.1.86
   3-Oxohexanoyl-[acyl-carrier protein] + H+ + Nicotinamide adenine dinucleotide phosphate - reduced ⇌ (R)-3-Hydroxyhexanoyl-[acyl-carrier protein] + Nicotinamide adenine dinucleotide phosphate  (cytosol)
   Genes: WP_021592608.1 or WP_021596778.1 or WP_021598627.1 or WP_024936036.1 or WP_075019617.1 or WP_075022508.1

6. 3-hydroxyacyl-[acyl-carrier-protein] dehydratase (n-C6:0), EC 4.2.1.59
   (R)-3-Hydroxyhexanoyl-[acyl-carrier protein] → H2O + Trans-Hex-2-enoyl-[acyl-carrier protein]  (cytosol)

7. Enoyl-[acyl-carrier-protein] reductase (NADH) (n-C6:0), EC 2.3.1.-
   H+ + Nicotinamide adenine dinucleotide - reduced + Trans-Hex-2-enoyl-[acyl-carrier protein] → Hexanoyl-ACP (n-C6:0ACP) + Nicotinamide adenine dinucleotide  (cytosol)
   Genes: K8Z49_RS01655 [WP_021595895_1]

8. 3-oxoacyl-[acyl-carrier-protein] synthase (n-C8:0), EC 2.3.1.86
   H+ + Hexanoyl-ACP (n-C6:0ACP) + Malonyl-[acyl-carrier protein] → 3-Oxooctanoyl-[acyl-carrier protein] + Acyl carrier protein + CO2  (cytosol)
   Genes: K8Z49_RS14290 [WP_021599353_1] or WP_075024807.1 or WP_075024808.1 or K8Z49_RS05745 [WP_083597879_1]

9. 3-oxoacyl-[acyl-carrier-protein] reductase (n-C8:0), EC 2.3.1.86
   3-Oxooctanoyl-[acyl-carrier protein] + H+ + Nicotinamide adenine dinucleotide phosphate - reduced ⇌ (R)-3-Hydroxyoctanoyl-[acyl-carrier protein] + Nicotinamide adenine dinucleotide phosphate  (cytosol)
   Genes: WP_021592608.1 or WP_021596778.1 or WP_021598627.1 or WP_024936036.1 or WP_075019617.1 or WP_075022508.1

10. 3-hydroxyacyl-[acyl-carrier-protein] dehydratase (n-C8:0), EC 4.2.1.59
   (R)-3-Hydroxyoctanoyl-[acyl-carrier protein] → H2O + Trans-Oct-2-enoyl-[acyl-carrier protein]  (cytosol)

11. Enoyl-[acyl-carrier-protein] reductase (NADH) (n-C8:0), EC 2.3.1.-
   H+ + Nicotinamide adenine dinucleotide - reduced + Trans-Oct-2-enoyl-[acyl-carrier protein] → Nicotinamide adenine dinucleotide + Octanoyl-ACP (n-C8:0ACP)  (cytosol)
   Genes: K8Z49_RS01655 [WP_021595895_1]

12. 3-oxoacyl-[acyl-carrier-protein] synthase (n-C10:0), EC 2.3.1.86
   H+ + Malonyl-[acyl-carrier protein] + Octanoyl-ACP (n-C8:0ACP) → 3-Oxodecanoyl-[acyl-carrier protein] + Acyl carrier protein + CO2  (cytosol)
   Genes: K8Z49_RS14290 [WP_021599353_1] or WP_075024807.1 or WP_075024808.1 or K8Z49_RS05745 [WP_083597879_1]

13. 3-oxoacyl-[acyl-carrier-protein] reductase (n-C10:0), EC 2.3.1.86
   3-Oxodecanoyl-[acyl-carrier protein] + H+ + Nicotinamide adenine dinucleotide phosphate - reduced ⇌ (R)-3-Hydroxydecanoyl-[acyl-carrier protein] + Nicotinamide adenine dinucleotide phosphate  (cytosol)
   Genes: WP_021592608.1 or WP_021596778.1 or WP_021598627.1 or WP_024936036.1 or WP_075019617.1 or WP_075022508.1

14. 3-hydroxyacyl-[acyl-carrier-protein] dehydratase (n-C10:0), EC 4.2.1.59
   (R)-3-Hydroxydecanoyl-[acyl-carrier protein] → H2O + Trans-Dec-2-enoyl-[acyl-carrier protein]  (cytosol)

15. Enoyl-[acyl-carrier-protein] reductase (NADH) (n-C10:0), EC 2.3.1.-
   H+ + Nicotinamide adenine dinucleotide - reduced + Trans-Dec-2-enoyl-[acyl-carrier protein] → Decanoyl-ACP (n-C10:0ACP) + Nicotinamide adenine dinucleotide  (cytosol)
   Genes: K8Z49_RS01655 [WP_021595895_1]

16. 3-oxoacyl-[acyl-carrier-protein] synthase (n-C12:0), EC 2.3.1.86
   Decanoyl-ACP (n-C10:0ACP) + H+ + Malonyl-[acyl-carrier protein] → 3-Oxododecanoyl-[acyl-carrier protein] + Acyl carrier protein + CO2  (cytosol)
   Genes: K8Z49_RS14290 [WP_021599353_1] or WP_075024807.1 or WP_075024808.1 or K8Z49_RS05745 [WP_083597879_1]

17. 3-oxoacyl-[acyl-carrier-protein] reductase (n-C12:0), EC 2.3.1.86
   3-Oxododecanoyl-[acyl-carrier protein] + H+ + Nicotinamide adenine dinucleotide phosphate - reduced ⇌ (R)-3-Hydroxydodecanoyl-[acyl-carrier protein] + Nicotinamide adenine dinucleotide phosphate  (cytosol)
   Genes: WP_021592608.1 or WP_021596778.1 or WP_021598627.1 or WP_024936036.1 or WP_075019617.1 or WP_075022508.1

18. 3-hydroxyacyl-[acyl-carrier-protein] dehydratase (n-C12:0), EC 4.2.1.59
   (R)-3-Hydroxydodecanoyl-[acyl-carrier protein] → H2O + Trans-Dodec-2-enoyl-[acyl-carrier protein]  (cytosol)

19. Enoyl-[acyl-carrier-protein] reductase (NADH) (n-C12:0), EC 2.3.1.-
   H+ + Nicotinamide adenine dinucleotide - reduced + Trans-Dodec-2-enoyl-[acyl-carrier protein] → Dodecanoyl-ACP (n-C12:0ACP) + Nicotinamide adenine dinucleotide  (cytosol)
   Genes: K8Z49_RS01655 [WP_021595895_1]

20. 3-oxoacyl-[acyl-carrier-protein] synthase (n-C14:0), EC 2.3.1.86
   Dodecanoyl-ACP (n-C12:0ACP) + H+ + Malonyl-[acyl-carrier protein] → 3-Oxotetradecanoyl-[acyl-carrier protein] + Acyl carrier protein + CO2  (cytosol)
   Genes: K8Z49_RS14290 [WP_021599353_1] or WP_075024807.1 or WP_075024808.1 or K8Z49_RS05745 [WP_083597879_1]

21. 3-oxoacyl-[acyl-carrier-protein] reductase (n-C14:0), EC 2.3.1.86
   3-Oxotetradecanoyl-[acyl-carrier protein] + H+ + Nicotinamide adenine dinucleotide phosphate - reduced ⇌ (R)-3-Hydroxytetradecanoyl-[acyl-carrier protein] + Nicotinamide adenine dinucleotide phosphate  (cytosol)
   Genes: WP_021592608.1 or WP_021596778.1 or WP_021598627.1 or WP_024936036.1 or WP_075019617.1 or WP_075022508.1

22. 3-hydroxyacyl-[acyl-carrier-protein] dehydratase (n-C14:0), EC 4.2.1.59
   (R)-3-Hydroxytetradecanoyl-[acyl-carrier protein] → H2O + Trans-Tetradec-2-enoyl-[acyl-carrier protein]  (cytosol)

23. Enoyl-[acyl-carrier-protein] reductase (NADH) (n-C14:0), EC 2.3.1.-
   H+ + Nicotinamide adenine dinucleotide - reduced + Trans-Tetradec-2-enoyl-[acyl-carrier protein] → Myristoyl-ACP (n-C14:0ACP) + Nicotinamide adenine dinucleotide  (cytosol)
   Genes: K8Z49_RS01655 [WP_021595895_1]

24. 3-oxoacyl-[acyl-carrier-protein] synthase (n-C16:0), EC 2.3.1.86
   H+ + Malonyl-[acyl-carrier protein] + Myristoyl-ACP (n-C14:0ACP) → 3-Oxohexadecanoyl-[acyl-carrier protein] + Acyl carrier protein + CO2  (cytosol)
   Genes: K8Z49_RS14290 [WP_021599353_1] or WP_075024807.1 or WP_075024808.1 or K8Z49_RS05745 [WP_083597879_1]

25. 3-oxoacyl-[acyl-carrier-protein] reductase (n-C16:0), EC 2.3.1.86
   3-Oxohexadecanoyl-[acyl-carrier protein] + H+ + Nicotinamide adenine dinucleotide phosphate - reduced ⇌ R-3-hydroxypalmitoyl-[acyl-carrier protein] + Nicotinamide adenine dinucleotide phosphate  (cytosol)
   Genes: WP_021592608.1 or WP_021596778.1 or WP_021598627.1 or WP_024936036.1 or WP_075019617.1 or WP_075022508.1

26. 3-hydroxyacyl-[acyl-carrier-protein] dehydratase (n-C16:0), EC 4.2.1.59
   R-3-hydroxypalmitoyl-[acyl-carrier protein] → H2O + Trans-Hexadec-2-enoyl-[acyl-carrier protein]  (cytosol)

27. Enoyl-[acyl-carrier-protein] reductase (NADH) (n-C16:0), EC 1.3.1.9
   H+ + Nicotinamide adenine dinucleotide - reduced + Trans-Hexadec-2-enoyl-[acyl-carrier protein] → Nicotinamide adenine dinucleotide + Palmitoyl-ACP (n-C16:0ACP)  (cytosol)
   Genes: K8Z49_RS01655 [WP_021595895_1]

28. 3-oxoacyl-[acyl-carrier-protein] synthase (n-C18:0), EC 2.3.1.41
   H+ + Malonyl-[acyl-carrier protein] + Palmitoyl-ACP (n-C16:0ACP) → 3-Oxooctadecanoyl-[acyl-carrier protein] + Acyl carrier protein + CO2  (cytosol)
   Genes: K8Z49_RS14290 [WP_021599353_1] or WP_075024807.1 or WP_075024808.1 or K8Z49_RS05745 [WP_083597879_1]

29. 3-oxoacyl-[acyl-carrier-protein] reductase (n-C18:0), EC 1.1.1.100
   3-Oxooctadecanoyl-[acyl-carrier protein] + H+ + Nicotinamide adenine dinucleotide phosphate - reduced ⇌ (R)-3-Hydroxyoctadecanoyl-[acyl-carrier protein] + Nicotinamide adenine dinucleotide phosphate  (cytosol)
   Genes: WP_021592608.1 or WP_021596778.1 or WP_021598627.1 or WP_024936036.1 or WP_075019617.1 or WP_075022508.1

30. 3-hydroxyacyl-[acyl-carrier-protein] dehydratase (n-C18:0), EC 4.2.1.61
   (R)-3-Hydroxyoctadecanoyl-[acyl-carrier protein] → H2O + Trans-octadec-2-enoyl-[acyl-carrier protein]  (cytosol)

31. Enoyl-[acyl-carrier-protein] reductase (NADH) (n-C18:0), EC 1.3.1.9
   H+ + Nicotinamide adenine dinucleotide - reduced + Trans-octadec-2-enoyl-[acyl-carrier protein] → Nicotinamide adenine dinucleotide + Octadecanoyl-ACP (n-C18:0ACP)  (cytosol)
   Genes: K8Z49_RS01655 [WP_021595895_1]

32. Acyl-[acyl-carrier-protein] synthetase  (n-C14:1), EC 6.2.1.20
   Acyl carrier protein + ATP + Tetradecenoate (n-C14:1) → AMP + Diphosphate + Cis-tetradec-7-enoyl-[acyl-carrier protein] (n-C14:1)  (cytosol)

33. 3-oxoacyl-[acyl-carrier-protein] synthase (n-C16:1), EC 2.3.1.41
   H+ + Malonyl-[acyl-carrier protein] + Cis-tetradec-7-enoyl-[acyl-carrier protein] (n-C14:1) → 3-oxo-cis-palm-9-eoyl-[acyl-carrier protein] + Acyl carrier protein + CO2  (cytosol)
   Genes: K8Z49_RS14290 [WP_021599353_1] or WP_075024807.1 or WP_075024808.1 or K8Z49_RS05745 [WP_083597879_1]

34. 3-oxoacyl-[acyl-carrier-protein] reductase (n-C16:1), EC 1.1.1.100
   3-oxo-cis-palm-9-eoyl-[acyl-carrier protein] + H+ + Nicotinamide adenine dinucleotide phosphate - reduced → (R)-3-hydroxy-cis-palm-9-eoyl-[acyl-carrier protein] + Nicotinamide adenine dinucleotide phosphate  (cytosol)
   Genes: WP_021592608.1 or WP_021596778.1 or WP_021598627.1 or WP_024936036.1 or WP_075019617.1 or WP_075022508.1

35. 3-hydroxyacyl-[acyl-carrier-protein] dehydratase (n-C16:1), EC 4.2.1.61
   (R)-3-hydroxy-cis-palm-9-eoyl-[acyl-carrier protein] → H2O + Trans-3-cis-9-palmitoleoyl-[acyl-carrier protein]  (cytosol)

36. Enoyl-[acyl-carrier-protein] reductase (NADH) (n-C16:1), EC 1.3.1.9
   H+ + Nicotinamide adenine dinucleotide - reduced + Trans-3-cis-9-palmitoleoyl-[acyl-carrier protein] → Cis-hexadec-9-enoyl-[acyl-carrier protein] (n-C16:1) + Nicotinamide adenine dinucleotide  (cytosol)
   Genes: K8Z49_RS01655 [WP_021595895_1]

37. 3-oxoacyl-[acyl-carrier-protein] synthase (n-C18:1), EC 2.3.1.179
   H+ + Cis-hexadec-9-enoyl-[acyl-carrier protein] (n-C16:1) + Malonyl-[acyl-carrier protein] → 3-oxo-cis-vacc-11-enoyl-[acyl-carrier protein] + Acyl carrier protein + CO2  (cytosol)
   Genes: K8Z49_RS14290 [WP_021599353_1] or WP_075024807.1 or WP_075024808.1 or K8Z49_RS05745 [WP_083597879_1]

38. 3-oxoacyl-[acyl-carrier-protein] reductase (n-C18:1), EC 1.1.1.100
   3-oxo-cis-vacc-11-enoyl-[acyl-carrier protein] + H+ + Nicotinamide adenine dinucleotide phosphate - reduced → (R)-3-hydroxy-cis-vacc-11-enoyl-[acyl-carrier protein] + Nicotinamide adenine dinucleotide phosphate  (cytosol)
   Genes: WP_021592608.1 or WP_021596778.1 or WP_021598627.1 or WP_024936036.1 or WP_075019617.1 or WP_075022508.1

39. 3-hydroxyacyl-[acyl-carrier-protein] dehydratase (n-C18:1), EC 4.2.1.61
   (R)-3-hydroxy-cis-vacc-11-enoyl-[acyl-carrier protein] → H2O + Trans-3-cis-11-vacceoyl-[acyl-carrier protein]  (cytosol)

40. Enoyl-[acyl-carrier-protein] reductase (NADH) (n-C18:1), EC 1.3.1.9
   H+ + Nicotinamide adenine dinucleotide - reduced + Trans-3-cis-11-vacceoyl-[acyl-carrier protein] → Nicotinamide adenine dinucleotide + Cis-octadec-11-enoyl-[acyl-carrier protein] (n-C18:1)  (cytosol)
   Genes: K8Z49_RS01655 [WP_021595895_1]

41. Acyl-[acyl-carrier-protein] synthetase  (n-C10:0), EC 6.2.1.20
   Acyl carrier protein + ATP + Decanoate (n-C10:0) → AMP + Decanoyl-ACP (n-C10:0ACP) + Diphosphate  (cytosol)

42. Trans-2-decenoyl-ACP isomerase
   Trans-Dec-2-enoyl-[acyl-carrier protein] ⇌ Cis-dec-3-enoyl-[acyl-carrier protein] (n-C10:1)  (cytosol)

43. 3-oxoacyl-[acyl-carrier-protein] synthase (n-C12:1), EC 2.3.1.41
   Cis-dec-3-enoyl-[acyl-carrier protein] (n-C10:1) + H+ + Malonyl-[acyl-carrier protein] → 3-oxo-cis-dodec-5-enoyl-[acyl-carrier protein] + Acyl carrier protein + CO2  (cytosol)
   Genes: K8Z49_RS14290 [WP_021599353_1] or WP_075024807.1 or WP_075024808.1 or K8Z49_RS05745 [WP_083597879_1]

44. 3-oxoacyl-[acyl-carrier-protein] reductase (n-C12:1), EC 1.1.1.100
   3-oxo-cis-dodec-5-enoyl-[acyl-carrier protein] + H+ + Nicotinamide adenine dinucleotide phosphate - reduced → (R)-3-hydroxy-cis-dodec-5-enoyl-[acyl-carrier protein] + Nicotinamide adenine dinucleotide phosphate  (cytosol)
   Genes: WP_021592608.1 or WP_021596778.1 or WP_021598627.1 or WP_024936036.1 or WP_075019617.1 or WP_075022508.1

45. 3-hydroxyacyl-[acyl-carrier-protein] dehydratase (n-C12:1), EC 4.2.1.61
   (R)-3-hydroxy-cis-dodec-5-enoyl-[acyl-carrier protein] → H2O + Trans-3-cis-5-dodecenoyl-[acyl-carrier protein]  (cytosol)

46. Enoyl-[acyl-carrier-protein] reductase (NADH) (n-C12:1), EC 1.3.1.9
   H+ + Nicotinamide adenine dinucleotide - reduced + Trans-3-cis-5-dodecenoyl-[acyl-carrier protein] → Cis-dodec-5-enoyl-[acyl-carrier protein] (n-C12:1) + Nicotinamide adenine dinucleotide  (cytosol)
   Genes: K8Z49_RS01655 [WP_021595895_1]

47. 3-oxoacyl-[acyl-carrier-protein] synthase (n-C14:1), EC 2.3.1.41
   Cis-dodec-5-enoyl-[acyl-carrier protein] (n-C12:1) + H+ + Malonyl-[acyl-carrier protein] → 3-oxo-cis-myristol-7-eoyl-[acyl-carrier protein] + Acyl carrier protein + CO2  (cytosol)
   Genes: K8Z49_RS14290 [WP_021599353_1] or WP_075024807.1 or WP_075024808.1 or K8Z49_RS05745 [WP_083597879_1]

48. 3-oxoacyl-[acyl-carrier-protein] reductase (n-C14:1), EC 1.1.1.100
   3-oxo-cis-myristol-7-eoyl-[acyl-carrier protein] + H+ + Nicotinamide adenine dinucleotide phosphate - reduced → (R)-3-hydroxy-cis-myristol-7-eoyl-[acyl-carrier protein] + Nicotinamide adenine dinucleotide phosphate  (cytosol)
   Genes: WP_021592608.1 or WP_021596778.1 or WP_021598627.1 or WP_024936036.1 or WP_075019617.1 or WP_075022508.1

49. 3-hydroxyacyl-[acyl-carrier-protein] dehydratase (n-C14:1), EC 4.2.1.61
   (R)-3-hydroxy-cis-myristol-7-eoyl-[acyl-carrier protein] → H2O + Trans-3-cis-7-myristoleoyl-[acyl-carrier protein]  (cytosol)

50. Enoyl-[acyl-carrier-protein] reductase (NADH) (n-C14:1), EC 1.3.1.9
   H+ + Nicotinamide adenine dinucleotide - reduced + Trans-3-cis-7-myristoleoyl-[acyl-carrier protein] → Nicotinamide adenine dinucleotide + Cis-tetradec-7-enoyl-[acyl-carrier protein] (n-C14:1)  (cytosol)
   Genes: K8Z49_RS01655 [WP_021595895_1]

51. D-alanine-D-alanine ligase (reversible), EC 6.3.2.4
   2 D-Alanine + ATP ⇌ ADP + D-Alanyl-D-alanine + H+ + Phosphate  (cytosol)
   Genes: WP_021598160.1 or K8Z49_RS42690 [WP_075019608_1]

52. UDP-N-acetylmuramoyl-L-alanyl-D-glutamyl-meso-2,6-diaminopimeloyl-D-alanyl-D-alanine synthetase, EC 6.3.2.10
   D-Alanyl-D-alanine + ATP + UDP-N-acetylmuramoyl-L-alanyl-D-gamma-glutamyl-meso-2,6-diaminopimelate → ADP + H+ + Phosphate + UDP-N-acetylmuramoyl-L-alanyl-D-glutamyl-meso-2,6-diaminopimeloyl-D-alanyl-D-alanine  (cytosol)
   Genes: K8Z49_RS46180 [WP_075019892_1]

53. Phospho-N-acetylmuramoyl-pentapeptide-transferase (meso-2,6-diaminopimelate), EC 2.7.8.13
   Undecaprenyl phosphate + UDP-N-acetylmuramoyl-L-alanyl-D-glutamyl-meso-2,6-diaminopimeloyl-D-alanyl-D-alanine → Undecaprenyl-diphospho-N-acetylmuramoyl-L-alanyl-D-glutamyl-meso-2,6-diaminopimeloyl-D-alanyl-D-alanine + UMP  (cytosol)
   Genes: mraY [WP_021600466_1]

54. UDP-N-acetylglucosamine-N-acetylmuramyl-(pentapeptide)pyrophosphoryl-undecaprenol N-acetylglucosamine transferase, EC 2.4.1.227
   UDP-N-acetyl-D-glucosamine + Undecaprenyl-diphospho-N-acetylmuramoyl-L-alanyl-D-glutamyl-meso-2,6-diaminopimeloyl-D-alanyl-D-alanine → H+ + Undecaprenyl-diphospho-N-acetylmuramoyl-(N-acetylglucosamine)-L-ala-D-glu-meso-2,6-diaminopimeloyl-D-ala-D-ala + UDP  (cytosol)
   Genes: murG [WP_021599423_1]

55. PBP substrate translocator
   Undecaprenyl-diphospho-N-acetylmuramoyl-(N-acetylglucosamine)-L-ala-D-glu-meso-2,6-diaminopimeloyl-D-ala-D-ala [cytosol] ⇌ Undecaprenyl-diphospho-N-acetylmuramoyl-(N-acetylglucosamine)-L-ala-D-glu-meso-2,6-diaminopimeloyl-D-ala-D-ala [extracellular space]
   Genes: WP_033333031.1

56. Fatty-acid-CoA ligase (decanoate transport via vectoral Co-A coupling)
   ATP [cytosol] + Coenzyme A [cytosol] + Decanoate (n-C10:0) [periplasm] + H+ [periplasm] → AMP [cytosol] + Decanoyl-CoA (n-C10:0CoA) [cytosol] + H+ [cytosol] + Diphosphate [cytosol]
   Genes: WP_021591797.1 or K8Z49_RS31780 [WP_075021272_1] or WP_075022465.1 or WP_075022899.1 or WP_075023006.1 or WP_075024008.1 or WP_083597896.1 or WP_083597943.1 or WP_083598044.1

57. Fatty-acid-CoA thioesterase (decanoate), EC 3.1.2.2
   Decanoyl-CoA (n-C10:0CoA) + H2O → Coenzyme A + Decanoate (n-C10:0) + H+  (cytosol)
   Genes: tesB [WP_021595738_1]

58. Fatty-acid-CoA ligase (dodecanoate transport via vectoral Co-A coupling)
   ATP [cytosol] + Coenzyme A [cytosol] + Dodecanoate (n-C12:0) [periplasm] + H+ [periplasm] → AMP [cytosol] + Dodecanoyl-CoA (n-C12:0CoA) [cytosol] + H+ [cytosol] + Diphosphate [cytosol]
   Genes: WP_021591797.1 or K8Z49_RS31780 [WP_075021272_1] or WP_075022465.1 or WP_075022899.1 or WP_075023006.1 or WP_075024008.1 or WP_083597896.1 or WP_083597943.1 or WP_083598044.1

59. Fatty-acid-CoA thioesterase (dodecanoate), EC 3.1.2.2
   Dodecanoyl-CoA (n-C12:0CoA) + H2O → Coenzyme A + Dodecanoate (n-C12:0) + H+  (cytosol)
   Genes: tesB [WP_021595738_1]

60. Fatty-acid-CoA ligase (tetradecanoate transport via vectoral Co-A coupling)
   ATP [cytosol] + Coenzyme A [cytosol] + H+ [periplasm] + Tetradecanoate (n-C14:0) [periplasm] → AMP [cytosol] + H+ [cytosol] + Diphosphate [cytosol] + Tetradecanoyl-CoA (n-C14:0CoA) [cytosol]
   Genes: WP_021591797.1 or K8Z49_RS31780 [WP_075021272_1] or WP_075022465.1 or WP_075022899.1 or WP_075023006.1 or WP_075024008.1 or WP_083597896.1 or WP_083597943.1 or WP_083598044.1

61. Fatty-acid-CoA thioesterase (tetradecanoate), EC 3.1.2.2
   H2O + Tetradecanoyl-CoA (n-C14:0CoA) → Coenzyme A + H+ + Tetradecanoate (n-C14:0)  (cytosol)
   Genes: tesB [WP_021595738_1]

62. Fatty-acid-CoA ligase (tetradecenoate transport via vectoral Co-A coupling)
   ATP [cytosol] + Coenzyme A [cytosol] + H+ [periplasm] + Tetradecenoate (n-C14:1) [periplasm] → AMP [cytosol] + H+ [cytosol] + Diphosphate [cytosol] + Tetradecenoyl-CoA (n-C14:1CoA) [cytosol]
   Genes: K8Z49_RS31780 [WP_075021272_1] or WP_075022465.1 or WP_075022899.1 or WP_075023006.1 or WP_075024008.1 or WP_083597943.1 or WP_083598044.1

63. Fatty-acid-CoA thioesterase (tetradecenoate)
   H2O + Tetradecenoyl-CoA (n-C14:1CoA) → Coenzyme A + H+ + Tetradecenoate (n-C14:1)  (cytosol)
   Genes: tesB [WP_021595738_1]

64. Fatty-acid-CoA ligase (hexadecanoate transport via vectoral Co-A coupling)
   ATP [cytosol] + Coenzyme A [cytosol] + H+ [periplasm] + Hexadecanoate (n-C16:0) [periplasm] → AMP [cytosol] + H+ [cytosol] + Palmitoyl-CoA (n-C16:0CoA) [cytosol] + Diphosphate [cytosol]
   Genes: WP_021591797.1 or K8Z49_RS31780 [WP_075021272_1] or WP_075022465.1 or WP_075022899.1 or WP_075023006.1 or WP_075024008.1 or WP_083597896.1 or WP_083597943.1 or WP_083598044.1

65. Fatty-acid-CoA thioesterase (hexadecanoate), EC 3.1.2.22
   H2O + Palmitoyl-CoA (n-C16:0CoA) → Coenzyme A + H+ + Hexadecanoate (n-C16:0)  (cytosol)
   Genes: tesB [WP_021595738_1]

66. Fatty-acid-CoA ligase (hexadecenoate transport via vectoral Co-A coupling)
   ATP [cytosol] + Coenzyme A [cytosol] + H+ [periplasm] + Hexadecenoate (n-C16:1) [periplasm] → AMP [cytosol] + H+ [cytosol] + Hexadecenoyl-CoA (n-C16:1CoA) [cytosol] + Diphosphate [cytosol]
   Genes: K8Z49_RS31780 [WP_075021272_1] or WP_075022465.1 or WP_075022899.1 or WP_075023006.1 or WP_075024008.1 or WP_083597943.1 or WP_083598044.1

67. Fatty-acid-CoA thioesterase (hexadecenoate)
   H2O + Hexadecenoyl-CoA (n-C16:1CoA) → Coenzyme A + H+ + Hexadecenoate (n-C16:1)  (cytosol)
   Genes: tesB [WP_021595738_1]

68. Fatty-acid-CoA ligase (octadecanoate transport via vectoral Co-A coupling)
   ATP [cytosol] + Coenzyme A [cytosol] + H+ [periplasm] + Octadecanoate (n-C18:0) [periplasm] → AMP [cytosol] + H+ [cytosol] + Diphosphate [cytosol] + Stearoyl-CoA (n-C18:0CoA) [cytosol]
   Genes: K8Z49_RS31780 [WP_075021272_1] or WP_075022465.1 or WP_075022899.1 or WP_075023006.1 or WP_075024008.1 or WP_083597943.1 or WP_083598044.1

69. Fatty-acid-CoA thioesterase (octadecanoate), EC 3.1.2.2
   H2O + Stearoyl-CoA (n-C18:0CoA) → Coenzyme A + H+ + Octadecanoate (n-C18:0)  (cytosol)
   Genes: tesB [WP_021595738_1]

70. Fatty-acid-CoA ligase (octadecenoate transport via vectoral Co-A coupling)
   ATP [cytosol] + Coenzyme A [cytosol] + H+ [periplasm] + Octadecenoate (n-C18:1) [periplasm] → AMP [cytosol] + H+ [cytosol] + Octadecenoyl-CoA (n-C18:1CoA) [cytosol] + Diphosphate [cytosol]
   Genes: K8Z49_RS31780 [WP_075021272_1] or WP_075022465.1 or WP_075022899.1 or WP_075023006.1 or WP_075024008.1 or WP_083597943.1 or WP_083598044.1

71. Fatty-acid-CoA thioesterase (octadecenoate)
   H2O + Octadecenoyl-CoA (n-C18:1CoA) → Coenzyme A + H+ + Octadecenoate (n-C18:1)  (cytosol)
   Genes: tesB [WP_021595738_1]

72. Fatty-acid-CoA ligase (hexanoate transport via vectoral Co-A coupling)
   ATP [cytosol] + Coenzyme A [cytosol] + H+ [periplasm] + Hexanoate (n-C6:0) [periplasm] → AMP [cytosol] + H+ [cytosol] + Hexanoyl-CoA (n-C6:0CoA) [cytosol] + Diphosphate [cytosol]
   Genes: WP_021591797.1 or K8Z49_RS31780 [WP_075021272_1] or WP_075022465.1 or WP_075022899.1 or WP_075023006.1 or WP_075024008.1 or WP_083597896.1 or WP_083597943.1 or WP_083598044.1

73. Fatty-acid-CoA thioesterase (hexanoate)
   H2O + Hexanoyl-CoA (n-C6:0CoA) → Coenzyme A + H+ + Hexanoate (n-C6:0)  (cytosol)
   Genes: tesB [WP_021595738_1]

74. Fatty-acid-CoA ligase (octanoate transport via vectoral Co-A coupling)
   ATP [cytosol] + Coenzyme A [cytosol] + H+ [periplasm] + Octanoate (n-C8:0) [periplasm] → AMP [cytosol] + H+ [cytosol] + Octanoyl-CoA (n-C8:0CoA) [cytosol] + Diphosphate [cytosol]
   Genes: WP_021591797.1 or K8Z49_RS31780 [WP_075021272_1] or WP_075022465.1 or WP_075022899.1 or WP_075023006.1 or WP_075024008.1 or WP_083597896.1 or WP_083597943.1 or WP_083598044.1

75. Fatty-acid-CoA thioesterase (octanoate)
   H2O + Octanoyl-CoA (n-C8:0CoA) → Coenzyme A + H+ + Octanoate (n-C8:0)  (cytosol)
   Genes: tesB [WP_021595738_1]

76. Glucosamine-1-phosphate N-acetyltransferase, EC 2.3.1.157
   Acetyl-CoA + D-Glucosamine 1-phosphate → N-Acetyl-D-glucosamine 1-phosphate + Coenzyme A + H+  (cytosol)
   Genes: WP_033332089.1 or WP_075021356.1

77. UDP-N-acetylglucosamine diphosphorylase, EC 2.7.7.23
   N-Acetyl-D-glucosamine 1-phosphate + H+ + UTP → Diphosphate + UDP-N-acetyl-D-glucosamine  (cytosol)
   Genes: WP_033332089.1 or WP_075021356.1

78. UDP-N-acetylglucosamine 1-carboxyvinyltransferase, EC 2.5.1.7
   Phosphoenolpyruvate + UDP-N-acetyl-D-glucosamine → Phosphate + UDP-N-acetyl-3-O-(1-carboxyvinyl)-D-glucosamine  (cytosol)
   Genes: murA [WP_024935493_1] or murA [WP_024936346_1]

79. UDP-N-acetylenolpyruvoylglucosamine reductase, EC 1.3.1.98
   H+ + Nicotinamide adenine dinucleotide phosphate - reduced + UDP-N-acetyl-3-O-(1-carboxyvinyl)-D-glucosamine → Nicotinamide adenine dinucleotide phosphate + UDP-N-acetylmuramate  (cytosol)
   Genes: WP_075021319.1

80. UDP-N-acetylmuramoyl-L-alanine synthetase, EC 6.3.2.8
   L-Alanine + ATP + UDP-N-acetylmuramate → ADP + H+ + Phosphate + UDP-N-acetylmuramoyl-L-alanine  (cytosol)
   Genes: WP_075019895.1

81. UDP-N-acetylmuramoyl-L-alanyl-D-glutamate synthetase, EC 6.3.2.9
   ATP + D-Glutamate + UDP-N-acetylmuramoyl-L-alanine → ADP + H+ + Phosphate + UDP-N-acetylmuramoyl-L-alanyl-D-glutamate  (cytosol)
   Genes: murD [WP_075019893_1]

82. UDP-N-acetylmuramoyl-L-alanyl-D-glutamyl-meso-2,6-diaminopimelate synthetase, EC 6.3.2.13
   Meso-2,6-Diaminoheptanedioate + ATP + UDP-N-acetylmuramoyl-L-alanyl-D-glutamate → ADP + H+ + Phosphate + UDP-N-acetylmuramoyl-L-alanyl-D-gamma-glutamyl-meso-2,6-diaminopimelate  (cytosol)
   Genes: K8Z49_RS46175 [WP_024935570_1] or WP_075021402.1

83. Alpha-D-glucose cytidylyltransferase, EC 2.7.7.33
   CTP + D-Glucose 1-phosphate + H+ ⇌ Diphosphate + CDP-glucose  (cytosol)

84. CDP glucose 4 6 dehydratase, EC 4.2.1.45
   CDP-glucose → H2O + CDP-4-dehydro-6-deoxy-D-glucose  (cytosol)

85. CDP 4 dehydro 6 deoxyglucose reductase
   H+ + Nicotinamide adenine dinucleotide - reduced + CDP-4-dehydro-6-deoxy-D-glucose → H2O + Nicotinamide adenine dinucleotide + CDP-4-dehydro-3-6-dideoxy-D-glucose  (cytosol)

86. CDP abequose synthase
   H+ + Nicotinamide adenine dinucleotide - reduced + CDP-4-dehydro-3-6-dideoxy-D-glucose → Nicotinamide adenine dinucleotide + CDP-abequose  (cytosol)

87. Abequosyl transferase
   CDP-abequose + Undecaprenyl diphosphate galactose-rhamnose-mannose → CDP + H+ + Undecaprenyl diphosphate galactose-rhamnose-mannose-abequose  (cytosol)

88. O-antigen Acetyl-Transferase
   Acetyl-CoA + Undecaprenyl diphosphate galactose-rhamnose-mannose-abequose → Coenzyme A + Undecaprenyl diphosphate galactose-rhamnose-mannose-abequose-acetyl  (cytosol)

89. Glucose-1-phosphate thymidylyltransferase, EC 2.7.7.24
   DTTP + D-Glucose 1-phosphate + H+ → DTDPglucose + Diphosphate  (cytosol)
   Genes: K8Z49_RS22290 [WP_075021415_1]

90. DTDPglucose 4,6-dehydratase, EC 4.2.1.46
   DTDPglucose → DTDP-4-dehydro-6-deoxy-D-glucose + H2O  (cytosol)
   Genes: K8Z49_RS45125 [WP_021596561_1] or WP_075019637.1 or WP_081842685.1

91. DTDP-4-dehydrorhamnose 3,5-epimerase, EC 5.1.3.13
   DTDP-4-dehydro-6-deoxy-D-glucose → DTDP-4-dehydro-6-deoxy-L-mannose  (cytosol)

92. DTDP-4-dehydrorhamnose reductase, EC 1.1.1.133
   DTDP-4-dehydro-6-deoxy-L-mannose + H+ + Nicotinamide adenine dinucleotide phosphate - reduced → DTDP-L-rhamnose + Nicotinamide adenine dinucleotide phosphate  (cytosol)

93. Rhamnosyl transferase
   DTDP-L-rhamnose + Undecaprenyl diphosphate galactose → DTDP + H+ + Undecaprenyl diphosphate galactose-rhamnose  (cytosol)

94. Mannosyl transferase
   GDP-D-mannose + Undecaprenyl diphosphate galactose-rhamnose → GDP + H+ + Undecaprenyl diphosphate galactose-rhamnose-mannose  (cytosol)

95. UTP-glucose-1-phosphate uridylyltransferase (irreversible), EC 2.7.7.9
   D-Glucose 1-phosphate + H+ + UTP → Diphosphate + UDPglucose  (cytosol)
   Genes: K8Z49_RS21285 [WP_021599501_1] or galU [WP_075023600_1]

96. UDPglucose 6-dehydrogenase, EC 1.1.1.22
   H2O + 2 Nicotinamide adenine dinucleotide + UDPglucose → 3 H+ + 2 Nicotinamide adenine dinucleotide - reduced + UDP-D-glucuronate  (cytosol)
   Genes: K8Z49_RS21335 [WP_021599022_1] or K8Z49_RS21225 [WP_024934309_1]

97. Glutamine-fructose-6-phosphate transaminase, EC 2.6.1.16
   D-Fructose 6-phosphate + L-Glutamine → D-Glucosamine 6-phosphate + L-Glutamate  (cytosol)
   Genes: WP_075022065.1 or WP_075023894.1 or K8Z49_RS20840 [WP_083597538_1]

98. Phosphoglucosamine mutase, EC 5.4.2.10
   D-Glucosamine 1-phosphate ⇌ D-Glucosamine 6-phosphate  (cytosol)

99. Glutamate racemase, EC 5.1.1.3
   D-Glutamate ⇌ L-Glutamate  (cytosol)
   Genes: murI [WP_021598943_1]

100. Mannose-1-phosphate guanylyltransferase (GDP), EC 2.7.7.22
   GDP + H+ + D-Mannose 1-phosphate → GDP-D-mannose + Phosphate  (cytosol)
   Genes: manB [WP_075020707_1]

101. GDP-mannose mannosyl hydrolase
   GDP-D-mannose + H2O → GDP + H+ + D-Mannose  (cytosol)

102. Myo-inositol 1-phosphatase, EC 3.1.3.25
   H2O + 1D-myo-Inositol 1-phosphate → Myo-Inositol + Phosphate  (cytosol)
   Genes: K8Z49_RS40025 [WP_021598559_1] or K8Z49_RS13750 [WP_021598674_1] or K8Z49_RS46615 [WP_075019932_1]

103. Undecaprenyl-diphosphatase
   H2O + Undecaprenyl diphosphate → H+ + Phosphate + Undecaprenyl phosphate  (cytosol)
   Genes: K8Z49_RS05905 [WP_024936606_1] or WP_075022032.1

104. Undecaprenol-phosphate galactosephosphotransferase
   2 H+ + Undecaprenyl phosphate + UDPgalactose → UMP + Undecaprenyl diphosphate galactose  (cytosol)

Genes: WP_021592608.1, WP_021596778.1, WP_021598627.1, WP_024936036.1, WP_075019617.1, WP_075022508.1, K8Z49_RS14290, WP_075024807.1, WP_075024808.1, K8Z49_RS05745, WP_021598160.1, K8Z49_RS42690, K8Z49_RS01655, tesB, WP_021591797.1, K8Z49_RS31780, WP_075022465.1, WP_075022899.1, WP_075023006.1, WP_075024008.1, WP_083597896.1, WP_083597943.1, WP_083598044.1, WP_033332089.1, WP_075021356.1, K8Z49_RS22290, K8Z49_RS21285, galU, WP_075022065.1, WP_075023894.1, K8Z49_RS20840, murI, manB, K8Z49_RS40025, K8Z49_RS13750, K8Z49_RS46615, mraY, K8Z49_RS45125, WP_075019637.1, WP_081842685.1, K8Z49_RS46175, WP_075021402.1, WP_033333031.1, murA, murG, murD, WP_075019895.1, WP_075021319.1, K8Z49_RS05905, WP_075022032.1, K8Z49_RS21335, K8Z49_RS21225, K8Z49_RS46180

Subsystem: Cell Envelope Biosynthesis